DUMP biosynthesis in Sphingomonas oligophenolica

Class: Pyrimidine metabolism. Proteins placed by automatic annotation (unreviewed entries).

Sub-pathway: dUMP from dCTP (dUTP route)
Step 1 of 2: dCTP deaminase (EC 3.5.4.13). Genes: dcd (EAH84_08450, A0A502CIZ2)
  dCTP + H2O + H(+) = dUTP + NH4(+) [RHEA:22680]
Step 2 of 2: dUTP diphosphatase (EC 3.6.1.23). Genes: dut (EAH84_08170, A0A502CHS5)
  dUTP + H2O = dUMP + diphosphate + H(+) [RHEA:10248]
